# Staphylococcus aureus GHA9

Carbohydrate-active enzymes of this genome, by CAZy family (locus or protein name [GenBank protein]).
Taxonomy ID: 1280
Lineage: cellular organisms; Bacteria; Bacillati; Bacillota; Bacilli; Caryophanales; Staphylococcaceae; Staphylococcus
Glycoside Hydrolases (GH) in 13 proteins; GlycosylTransferases (GT) in 22 proteins; Polysaccharide Lyases (PL) in 1 proteins; Carbohydrate Esterases (CE) in 2 proteins; Carbohydrate-Binding Modules (CBM) in 5 proteins

GH1
  F2X83_01335 [QER14898.1]
  F2X83_11365 (LacG) [QER16683.1]
GH13
  F2X83_07695 [QER16051.1]
GH32
  F2X83_10605 [QER16548.1]
GH73
  F2X83_00025 [QER14670.1]
  F2X83_05005 [QER15558.1]
  F2X83_11905 [QER17168.1]
  F2X83_09090 [QER16306.1]
GH170
  F2X83_00975 [QER17069.1]
GHnc
  F2X83_07335 [QER15983.1]
  F2X83_09400 [QER16359.1]
  F2X83_13250 (IsaA) [QER17018.1]
  F2X83_10905 (SceD) [QER16600.1]
GT2
  F2X83_03465 [QER15277.1]
  F2X83_03140 [QER15212.1]
  F2X83_00145 (PgaC) [QER14691.1]
  F2X83_01295 [QER14892.1]
GT4
  F2X83_00820 [QER14812.1]
  F2X83_04905 (fragment) [QER15541.1]
  F2X83_00835 [QER14815.1]
  F2X83_02750 [QER15138.1]
  F2X83_00045 (GtfA) [QER14674.1]
  F2X83_02755 [QER15139.1]
  F2X83_00690 [QER14786.1]
  F2X83_07120 (BshA) [QER15945.1]
  F2X83_11415 [QER16691.1]
GT8
  F2X83_00040 (GtfB) [QER14673.1]
GT26
  F2X83_03120 [QER15208.1]
GT28
  F2X83_04800 [QER15525.1]
  F2X83_06920 [QER15907.1]
GT51
  F2X83_07080 [QER15937.1]
  F2X83_10140 [QER16463.1]
  F2X83_08760 [QER16249.1]
GT119
  F2X83_05315 [QER15617.1]
  F2X83_10840 [QER16589.1]
PL8
  F2X83_09280 [QER16337.1]
CE4
  F2X83_00155 (IcaB) [QER14693.1]
CE9
  F2X83_03450 (NagA) [QER15274.1]
CBM50
  F2X83_00595 (SpA) [QER14769.1]
  F2X83_03750 [QER15327.1]
  F2X83_07235 (EbpS) [QER15966.1]
CBM50+CBM50
  F2X83_03265 [QER15237.1]
CBM50+CBM50+CBM50
  F2X83_02215 (AaA) [QER15053.1]